One subsystem of EMBL GEMs Porphyromonas cangingivalis JCM 15983, a genome-scale metabolic model of Porphyromonas cangingivalis JCM 15983: 9 reactions and 8 genes.
The model file names no subsystems; reactions are grouped by the subsystem or pathway that their identifiers have in BiGG, VMH, KEGG or MetaCyc, so a group may be only a fragment of its pathway.

- NADP+ + D-Serine <=> 2-Aminomalonate semialdehyde + H+ + NADPH in the cytosol. D-serine dehydrogenase, encoded by WP_036853889.1.
- NADP+ + L-Serine <=> 2-Aminomalonate semialdehyde + H+ + NADPH in the cytosol. L-serine dehydrogenase (EC 1.1.1.276), encoded by WP_036853889.1.
- 3-Phospho-D-glycerate + NAD+ => 3-Phosphohydroxypyruvate + H+ + NADH in the cytosol. Phosphoglycerate dehydrogenase (EC 1.1.1.95), encoded by WP_025838925.1.
- 3-Phosphohydroxypyruvate + L-Glutamate => 2-Oxoglutarate + O-Phospho-L-serine in the cytosol. Phosphoserine transaminase (EC 2.6.1.52), encoded by WP_025838923.1.
- H2O + O-Phospho-L-serine => Phosphate + L-Serine in the cytosol. Phosphoserine phosphatase (L-serine) (EC 3.1.3.3), encoded by WP_025837407.1.
- L-Serine + 5,6,7,8-Tetrahydrofolate <=> Glycine + H2O + 5,10-Methylenetetrahydrofolate in the cytosol. Glycine hydroxymethyltransferase, reversible (EC 2.1.2.1), encoded by WP_025837471.1.
- Acetyl-CoA + Glycine <=> L-2-Amino-3-oxobutanoate + CoA in the cytosol. Glycine C-acetyltransferase (EC 2.3.1.37), encoded by WP_025837716.1 or WP_025838983.1.
- L-Serine => Ammonium + Pyruvate in the cytosol. L-serine deaminase (EC 4.3.1.19), encoded by WP_025836845.1.
- D-Serine => Ammonium + Pyruvate in the cytosol. D-serine deaminase (EC 4.3.1.18), no gene assigned.

Genes: WP_036853889.1, WP_025837471.1, WP_025837716.1, WP_025838983.1, WP_025838925.1, WP_025838923.1, WP_025837407.1, WP_025836845.1

Subsystem: Glycine and Serine Metabolism